Organism: Lotus japonicus
Source: MapMan bin assignment (MapMan store resource 543)

Genes assigned to this bin (14):
lotjagi2g1v0415400, lotjagi5g1v0165800, lotjagi5g1v0354000, lotjagi3g1v0182000_lc, lotjagi2g1v0210400, lotjagi4g1v0188700, lotjagi1g1v0737300, lotjagi5g1v0353900, lotjagi3g1v0471900, lotjagi5g1v0199400, lotjagi3g1v0182300, lotjagi4g1v0452000, lotjagi5g1v0341200, lotjagi1g1v0728500

MapMan bin: Solute transport > channels > anion channel (QUAC/ALMT)
Identifier: 24.3.11
Parent bin: Solute transport > channels
